AGORA2 Lactobacillus gasseri MV 22: Vitamin B2 metabolism
Organism: Lactobacillus gasseri MV 22
6 reactions and 9 genes.
Reactions are grouped by the subsystem they have in other AGORA2 strains.

1. Ferroxidase, EC 1.16.3.1
   4 Fe2+ + 4 H+ + O2 → 4 Fe3+ + 2 H2O  (cytoplasm)
   Genes: Lactobacillus_gasseri_MV_22__.RAST.CDS.884 or Lactobacillus_gasseri_MV_22__.RAST.CDS.1212

2. GTP diphosphokinase, EC 2.7.6.5
   ATP + GTP → AMP + Guanosine 3-diphosphate 5-triphosphate + H+  (cytoplasm)
   Genes: Lactobacillus_gasseri_MV_22__.RAST.CDS.1021 or Lactobacillus_gasseri_MV_22__.RAST.CDS.484 or Lactobacillus_gasseri_MV_22__.RAST.CDS.1176 or Lactobacillus_gasseri_MV_22__.RAST.CDS.1175

3. 5-Nucleotidase (dTMP), EC 3.1.3.35, 3.1.3.5, 3.1.3.89
   H2O + NMN → phosphate + N-Ribosylnicotinamide  (cytoplasm)
   Genes: Lactobacillus_gasseri_MV_22__.RAST.CDS.792

4. Riboflavin Kinase, EC 2.7.1.26
   ATP + Riboflavin → ADP + FMN + H+  (cytoplasm)
   Genes: Lactobacillus_gasseri_MV_22__.RAST.CDS.1061 and Lactobacillus_gasseri_MV_22__.RAST.CDS.1061

5. FMN Adenylyltransferase, EC 2.7.7.2
   ATP + FMN + H+ → FAD + Diphosphate  (cytoplasm)
   Genes: Lactobacillus_gasseri_MV_22__.RAST.CDS.1061 and Lactobacillus_gasseri_MV_22__.RAST.CDS.1061

6. riboflavin synthase, EC 2.5.1.9
   4-(1-D-Ribitylamino)-5-aminouracil + 3,4-dihydroxy-2-butanone 4-phosphate → 6,7-Dimethyl-8-(1-D-ribityl)lumazine + 2 H2O + phosphate  (cytoplasm)
   Genes: Lactobacillus_gasseri_MV_22__.RAST.CDS.895

Genes: Lactobacillus_gasseri_MV_22__.RAST.CDS.884, Lactobacillus_gasseri_MV_22__.RAST.CDS.1212, Lactobacillus_gasseri_MV_22__.RAST.CDS.1061, Lactobacillus_gasseri_MV_22__.RAST.CDS.1021, Lactobacillus_gasseri_MV_22__.RAST.CDS.484, Lactobacillus_gasseri_MV_22__.RAST.CDS.1176, Lactobacillus_gasseri_MV_22__.RAST.CDS.1175, Lactobacillus_gasseri_MV_22__.RAST.CDS.792, Lactobacillus_gasseri_MV_22__.RAST.CDS.895